Organism: Nitrosomonas eutropha C91. Proteins placed by automatic annotation (unreviewed entries).

Sub-pathway: XMP from IMP
Step 1 of 1: IMP dehydrogenase (EC 1.1.1.205). Genes: guaB (Neut_2250, Q0ADW5)
  IMP + NAD(+) + H2O = XMP + NADH + H(+) [RHEA:11708]

Pathway: XMP biosynthesis via de novo pathway (purine metabolism) in Nitrosomonas eutropha C91.
